4-amino-4-deoxy-beta-L-arabinose-lipid A biosynthesis in Pseudomonas deceptionensis

Class: Lipopolysaccharide metabolism. Proteins placed by automatic annotation (unreviewed entries).

Other members. Genes: arnT (SAMN04489800_3166, A0A0J6G6S6), arnT (SAMN04489800_3137, A0A0J6J2F8)
